AMP biosynthesis via salvage pathway in Taishania pollutisoli

Class: Purine metabolism. Proteins placed by automatic annotation (unreviewed entries).

Sub-pathway: AMP from ADP
Step 1 of 1: adenylate kinase (EC 2.7.4.3). Genes: adk (H9Y05_04735, A0A8J6P4X3)
  AMP + ATP = 2 ADP [RHEA:12973]

Sub-pathway: AMP from adenine
Step 1 of 1: adenine phosphoribosyltransferase (EC 2.4.2.7). Genes: apt (H9Y05_05475, A0A8J6PB70)
  AMP + diphosphate = 5-phospho-alpha-D-ribose 1-diphosphate + adenine [RHEA:16609]
